# Efferocytosis - Acetobacter tropicalis
KEGG pathway ato04148
Organism: Acetobacter tropicalis (Prokaryotes > Bacteria > Alphaproteobacteria > Acetobacter)
Derived from the reference map by orthology, which does not show that the pathway is active here.
Class: Cellular Processes > Transport and catabolism

[Genes]
  CIW82_05805: type III PLP-dependent enzyme [K01581; EC 4.1.1.17]
  petA (CIW82_09760): ubiquinol-cytochrome c reductase iron-sulfur subunit [K00411; EC 7.1.1.8]
